A KEGG organism pathway
Organism: Micromonas pusilla (Eukaryotes > Plants > Green algae > Mamiellophyceae)
The steps and any description are KEGG's general ones. This genome's genes are matched to them by orthology.

[Reaction sequence 1]
Step 1: L-Aspartate => 4-Phospho-L-aspartate. ATP + L-Aspartate <=> ADP + 4-Phospho-L-aspartate (R00480, EC 2.7.2.4). Catalysed by aspartate kinase: JGI:MicpuC2_58461 (MICPUCDRAFT_58461); bifunctional aspartokinase / homoserine dehydrogenase 1: JGI:MicpuC2_32181 (MICPUCDRAFT_32181), JGI:MicpuC2_66967 (MICPUCDRAFT_66967).
Step 2: 4-Phospho-L-aspartate => L-Aspartate 4-semialdehyde. L-Aspartate 4-semialdehyde + Orthophosphate + NADP+ <=> 4-Phospho-L-aspartate + NADPH + H+ (R02291, EC 1.2.1.11). Catalysed by aspartate-semialdehyde dehydrogenase: JGI:MicpuC2_31546 (MICPUCDRAFT_31546), JGI:MicpuC2_47498 (MICPUCDRAFT_47498).
Step 3: L-Aspartate 4-semialdehyde => (2S,4S)-4-Hydroxy-2,3,4,5-tetrahydrodipicolinate. L-Aspartate 4-semialdehyde + Pyruvate <=> (2S,4S)-4-Hydroxy-2,3,4,5-tetrahydrodipicolinate + H2O (R10147, EC 4.3.3.7). Catalysed by 4-hydroxy-tetrahydrodipicolinate synthase: DHDPS (MICPUCDRAFT_55708).
Step 4: (2S,4S)-4-Hydroxy-2,3,4,5-tetrahydrodipicolinate => 2,3,4,5-Tetrahydrodipicolinate. 2,3,4,5-Tetrahydrodipicolinate + NAD+ + H2O <=> (2S,4S)-4-Hydroxy-2,3,4,5-tetrahydrodipicolinate + NADH + H+ (R04198, EC 1.17.1.8). Catalysed by 4-hydroxy-tetrahydrodipicolinate reductase: MICPUCDRAFT_48022. Alternatively: 2,3,4,5-Tetrahydrodipicolinate + NADP+ + H2O <=> (2S,4S)-4-Hydroxy-2,3,4,5-tetrahydrodipicolinate + NADPH + H+ (R04199, EC 1.17.1.8). Catalysed by 4-hydroxy-tetrahydrodipicolinate reductase: MICPUCDRAFT_48022.
Step 5: 2,3,4,5-Tetrahydrodipicolinate <=> LL-2,6-Diaminoheptanedioate. LL-2,6-Diaminoheptanedioate + 2-Oxoglutarate <=> 2,3,4,5-Tetrahydrodipicolinate + L-Glutamate + H2O (R07613, EC 2.6.1.83). Catalysed by LL-diaminopimelate aminotransferase: MICPUCDRAFT_55549.
Step 6: LL-2,6-Diaminoheptanedioate <=> meso-2,6-Diaminoheptanedioate (R02735, EC 5.1.1.7). Catalysed by diaminopimelate epimerase: MICPUCDRAFT_44639.
Step 7: meso-2,6-Diaminoheptanedioate => L-Lysine. meso-2,6-Diaminoheptanedioate <=> L-Lysine + CO2 (R00451, EC 4.1.1.20). Catalysed by diaminopimelate decarboxylase: MICPUCDRAFT_37004.

[Further reactions]
* L-Homoserine <=> L-Aspartate 4-semialdehyde. L-Homoserine + NAD+ <=> L-Aspartate 4-semialdehyde + NADH + H+ (R01773, EC 1.1.1.3). Catalysed by bifunctional aspartokinase / homoserine dehydrogenase 1: JGI:MicpuC2_32181, JGI:MicpuC2_66967.
* L-Homoserine <=> L-Aspartate 4-semialdehyde. L-Homoserine + NADP+ <=> L-Aspartate 4-semialdehyde + NADPH + H+ (R01775, EC 1.1.1.3). Catalysed by bifunctional aspartokinase / homoserine dehydrogenase 1: JGI:MicpuC2_32181, JGI:MicpuC2_66967.

The pathway described above: Lysine biosynthesis - Micromonas pusilla
KEGG pathway mpp00300
Class: Metabolism > Amino acid metabolism

[Modules complete in this genome]
* Lysine biosynthesis, DAP aminotransferase pathway, aspartate => lysine (M00527)
